One subsystem of EMBL GEMs Rheinheimera nanhaiensis E407 8, a genome-scale metabolic model of Rheinheimera nanhaiensis E407 8: 9 reactions and 12 genes.
The model file names no subsystems; reactions are grouped by the subsystem or pathway that their identifiers have in BiGG, VMH, KEGG or MetaCyc, so a group may be only a fragment of its pathway.

reaction | equation | compartment | EC | gene rule | PMID
D-serine dehydrogenase | Nicotinamide adenine dinucleotide phosphate + D-Serine ⇌ 2-Aminomalonate semialdehyde + H+ + Nicotinamide adenine dinucleotide phosphate - reduced | cytosol | - | WP_008218274.1 | -
L-serine dehydrogenase | Nicotinamide adenine dinucleotide phosphate + L-Serine ⇌ 2-Aminomalonate semialdehyde + H+ + Nicotinamide adenine dinucleotide phosphate - reduced | cytosol | 1.1.1.276 | WP_008218274.1 or WP_008224056.1 | -
Phosphoglycerate dehydrogenase | 3-Phospho-D-glycerate + Nicotinamide adenine dinucleotide → 3-Phosphohydroxypyruvate + H+ + Nicotinamide adenine dinucleotide - reduced | cytosol | 1.1.1.95 | WP_008224429.1 | -
Phosphoserine transaminase | 3-Phosphohydroxypyruvate + L-Glutamate → 2-Oxoglutarate + O-Phospho-L-serine | cytosol | 2.6.1.52 | WP_040552023.1 | -
Phosphoserine phosphatase (L-serine) | H2O + O-Phospho-L-serine → Phosphate + L-Serine | cytosol | 3.1.3.3 | WP_008223207.1 or WP_008223553.1 or WP_008224075.1 | -
Glycine hydroxymethyltransferase, reversible | L-Serine + 5,6,7,8-Tetrahydrofolate ⇌ Glycine + H2O + 5,10-Methylenetetrahydrofolate | cytosol | 2.1.2.1 | WP_008224155.1 | -
Glycine C-acetyltransferase | Acetyl-CoA + Glycine ⇌ L-2-Amino-3-oxobutanoate + Coenzyme A | cytosol | 2.3.1.37 | WP_040551784.1 | -
L-serine deaminase | L-Serine → Ammonium + Pyruvate | cytosol | 4.3.1.19 | WP_008218532.1 or WP_008222899.1 | -
L-threonine dehydrogenase | Nicotinamide adenine dinucleotide + L-Threonine → L-2-Amino-3-oxobutanoate + H+ + Nicotinamide adenine dinucleotide - reduced | cytosol | 1.1.1.103 | WP_008219567.1 | -

Genes: WP_008218274.1, WP_008224155.1, WP_040551784.1, WP_008224056.1, WP_008224429.1, WP_040552023.1, WP_008223207.1, WP_008223553.1, WP_008224075.1, WP_008218532.1, WP_008222899.1, WP_008219567.1

Subsystem: Glycine and Serine Metabolism